# Glyoxylate and dicarboxylate metabolism - Serratia entomophila
KEGG pathway senp00630
Organism: Serratia entomophila (Prokaryotes > Bacteria > Enterobacteria > Serratia)
Genes are placed on KEGG's reference pathway by orthology. The organism may not use every step.
Only part of this genome's gene assignments is listed here.
Class: Metabolism > Carbohydrate metabolism

Glyoxylate cycle (module M00012, complete in this genome):
1. Acetyl-CoA + Oxaloacetate <=> Citrate. Citrate + CoA <=> Acetyl-CoA + H2O + Oxaloacetate (R00351, EC 2.3.3.1, 2.3.3.5). Catalysed by citrate synthase: KHA73_06515; 2-methylcitrate synthase: prpC (KHA73_20300).
2. Citrate <=> cis-Aconitate. Citrate <=> cis-Aconitate + H2O (R01325, EC 4.2.1.3). Catalysed by aconitate hydratase: acnA (KHA73_13115); aconitate hydratase 2 / 2-methylisocitrate dehydratase: acnB (KHA73_20125).
3. cis-Aconitate <=> Isocitrate. Isocitrate <=> cis-Aconitate + H2O (R01900, EC 4.2.1.3). Catalysed by aconitate hydratase: acnA; aconitate hydratase 2 / 2-methylisocitrate dehydratase: acnB.
4. Isocitrate => Glyoxylate. Isocitrate <=> Succinate + Glyoxylate (R00479, EC 4.1.3.1). Catalysed by isocitrate/methylisocitrate lyase: aceA (KHA73_21765).
5. Acetyl-CoA + Glyoxylate <=> (S)-Malate. (S)-Malate + CoA <=> Acetyl-CoA + H2O + Glyoxylate (R00472, EC 2.3.3.9). Catalysed by malate synthase: aceB (KHA73_21770).
6. (S)-Malate <=> Oxaloacetate. (S)-Malate + NAD+ <=> Oxaloacetate + NADH + H+ (R00342, EC 1.1.1.37). Catalysed by malate dehydrogenase: mdh (KHA73_01775).

Further reactions:
Acetyl-CoA => Acetoacetyl-CoA. 2 Acetyl-CoA <=> CoA + Acetoacetyl-CoA (R00238, EC 2.3.1.9). Catalysed by acetyl-CoA C-acetyltransferase: KHA73_02390.
Hydrogen peroxide => Oxygen. 2 Hydrogen peroxide <=> Oxygen + 2 H2O (R00009, EC 1.11.1.6). Catalysed by catalase: katA (KHA73_16520).
Glycine => L-Serine. 5,10-Methylenetetrahydrofolate + Glycine + H2O <=> Tetrahydrofolate + L-Serine (R00945, EC 2.1.2.1). Catalysed by glycine hydroxymethyltransferase: KHA73_18240.
Hydroxypyruvate => D-Glycerate. D-Glycerate + NAD+ <=> Hydroxypyruvate + NADH + H+ (R01388, EC 1.1.1.81). Catalysed by glyoxylate/hydroxypyruvate/2-ketogluconate reductase: ghrB (KHA73_22965); glyoxylate/hydroxypyruvate reductase: ghrA (KHA73_09725).
Hydroxypyruvate => D-Glycerate. D-Glycerate + NADP+ <=> Hydroxypyruvate + NADPH + H+ (R01392, EC 1.1.1.79, 1.1.1.81). Catalysed by glyoxylate/hydroxypyruvate/2-ketogluconate reductase: ghrB; glyoxylate/hydroxypyruvate reductase: ghrA.
Glycine => Ammonia. Glycine + Tetrahydrofolate + NAD+ <=> 5,10-Methylenetetrahydrofolate + Ammonia + CO2 + NADH + H+ (R01221, EC 1.4.1.27). Catalysed by glycine cleavage system P protein (glycine dehydrogenase): gcvP (KHA73_19705); dihydrolipoyl dehydrogenase: lpdA (KHA73_20130), KHA73_23815; glycine cleavage system T protein (aminomethyltransferase): gcvT (KHA73_19715); glycine cleavage system H protein: gcvH (KHA73_19710).
Oxalate => Formate. Oxalate <=> Formate + CO2 (R00522, EC 4.1.1.2). Catalysed by oxalate decarboxylase: KHA73_11750.
Formate <=> CO2. Formate + NAD+ <=> H+ + CO2 + NADH (R00519, EC 1.17.1.9). Catalysed by formate dehydrogenase major subunit: fdnG (KHA73_22840); formate dehydrogenase iron-sulfur subunit: fdxH (KHA73_22835); formate dehydrogenase subunit gamma: fdoI (KHA73_22830).
Glycolate <=> Glyoxylate. Glycolate + NADP+ <=> Glyoxylate + NADPH + H+ (R00465, EC 1.1.1.79). Catalysed by glyoxylate/hydroxypyruvate/2-ketogluconate reductase: ghrB; glyoxylate/hydroxypyruvate reductase: ghrA.
L-Glutamate => L-Glutamine. ATP + L-Glutamate + Ammonia <=> ADP + Orthophosphate + L-Glutamine (R00253, EC 6.3.1.2). Catalysed by glutamine synthetase: glnA (KHA73_23365).
Acetate => Acetyl-CoA. ATP + Acetate + CoA <=> AMP + Diphosphate + Acetyl-CoA (R00235, EC 6.2.1.1). Catalysed by acetyl-CoA synthetase: acs (KHA73_01235).
4-Hydroxy-2-oxoglutarate <=> Pyruvate + Glyoxylate (R00470, EC 4.1.3.42). Catalysed by 2-dehydro-3-deoxyphosphogluconate aldolase / (4S)-4-hydroxy-2-oxoglutarate aldolase: KHA73_13670, KHA73_21755.
N-Formylderivatives => Formate. N-Formyl-L-glutamate + H2O <=> Formate + L-Glutamate (R00525, EC 3.5.1.68). Catalysed by N-formylglutamate deformylase: hutG (KHA73_10510).
N-Formylderivatives => Formate. 10-Formyltetrahydrofolate + H2O <=> Formate + Tetrahydrofolate (R00944, EC 3.5.1.10). Catalysed by formyltetrahydrofolate deformylase: purU (KHA73_13385).
N-Formylderivatives => Formate. L-Formylkynurenine + H2O <=> Formate + L-Kynurenine (R01959, EC 3.5.1.9). Catalysed by arylformamidase: KHA73_12025.

Modules complete in this genome:
Glyoxylate cycle (M00012)
Glycine cleavage system (M00621)
